# Protein biosynthesis > aminoacyl-tRNA synthetase activities > cysteine-tRNA ligase

Organism: Physcomitrium patens
Source: MapMan bin assignment (MapMan store resource 542)

Genes assigned to this bin (3):
- pp3c15_4020v3.1
- pp3c24_17740v3.1
- pp3c9_7700v3.1

Identifier: 17.2.5
Parent bin: Protein biosynthesis > aminoacyl-tRNA synthetase activities
